Organism: Thalassovita gelatinovora. Proteins placed by automatic annotation (unreviewed entries).

Member: D-alanine--D-alanine ligase (EC 6.3.2.4). Genes: ddlB (TG4357_02448, A0A0P1G3R1)
  2 D-alanine + ATP = D-alanyl-D-alanine + ADP + phosphate + H(+) [RHEA:11224]
Member: UDP-N-acetylmuramate dehydrogenase (EC 1.3.1.98). Genes: murB (TG4357_02449, A0A0P1FEE6)
  UDP-N-acetyl-alpha-D-muramate + NADP(+) = UDP-N-acetyl-3-O-(1-carboxyvinyl)-alpha-D-glucosamine + NADPH + H(+) [RHEA:12248]
Member: glutamate racemase (EC 5.1.1.3). Genes: murI (TG4357_00210, A0A0N7LU63)
  L-glutamate = D-glutamate [RHEA:12813]
Member: UDP-N-acetylmuramoyl-L-alanine--D-glutamate ligase (EC 6.3.2.9). Genes: murD (TG4357_00938, A0A0P1FVA2)
  UDP-N-acetyl-alpha-D-muramoyl-L-alanine + D-glutamate + ATP = UDP-N-acetyl-alpha-D-muramoyl-L-alanyl-D-glutamate + ADP + phosphate + H(+) [RHEA:16429]
Member: UDP-N-acetylglucosamine 1-carboxyvinyltransferase (EC 2.5.1.7). Genes: murA (TG4357_00972, A0A0N7LUM8)
  phosphoenolpyruvate + UDP-N-acetyl-alpha-D-glucosamine = UDP-N-acetyl-3-O-(1-carboxyvinyl)-alpha-D-glucosamine + phosphate [RHEA:18681]
Member: UDP-N-acetylmuramate--L-alanine ligase (EC 6.3.2.8). Genes: murC (TG4357_02452, A0A0N7LVJ7)
  UDP-N-acetyl-alpha-D-muramate + L-alanine + ATP = UDP-N-acetyl-alpha-D-muramoyl-L-alanine + ADP + phosphate + H(+) [RHEA:23372]
Member: UDP-N-acetylmuramoyl-L-alanyl-D-glutamate--2,6-diaminopimelate ligase (EC 6.3.2.13). Genes: murE (TG4357_00935, A0A0P1F780)
  UDP-N-acetyl-alpha-D-muramoyl-L-alanyl-D-glutamate + meso-2,6-diaminopimelate + ATP = UDP-N-acetyl-alpha-D-muramoyl-L-alanyl-gamma-D-glutamyl-meso-2,6-diaminopimelate + ADP + phosphate + H(+) [RHEA:23676]
Member: peptidoglycan glycosyltransferase (EC 2.4.99.28). Genes: pbpG_1 (TG4357_00526, A0A0P1F5P9), pbpG_2 (TG4357_00741, A0A0P1F6K7), pbpF (TG4357_01411, A0A0P1F9D3), mrcA (TG4357_02552, A0A0P1FF12), mrdB (TG4357_02174, A0A0P1FY54)
  [GlcNAc-(1->4)-Mur2Ac(oyl-L-Ala-gamma-D-Glu-L-Lys-D-Ala-D-Ala)](n)-di-trans,octa-cis-undecaprenyl diphosphate + beta-D-GlcNAc-(1->4)-Mur2Ac(oyl-L-Ala-gamma-D-Glu-L-Lys-D-Ala-D-Ala)-di-trans,octa-cis-undecaprenyl diphosphate = [GlcNAc-(1->4)-Mur2Ac(oyl-L-Ala-gamma-D-Glu-L-Lys-D-Ala-D-Ala)](n+1)-di-trans,octa-cis-undecaprenyl diphosphate + di-trans,octa-cis-undecaprenyl diphosphate + H(+) [RHEA:23708]
Member: UDP-N-acetylmuramoyl-tripeptide--D-alanyl-D-alanine ligase (EC 6.3.2.10). Genes: murF (TG4357_00936, A0A0P1FSK6)
  D-alanyl-D-alanine + UDP-N-acetyl-alpha-D-muramoyl-L-alanyl-gamma-D-glutamyl-meso-2,6-diaminopimelate + ATP = UDP-N-acetyl-alpha-D-muramoyl-L-alanyl-gamma-D-glutamyl-meso-2,6-diaminopimeloyl-D-alanyl-D-alanine + ADP + phosphate + H(+) [RHEA:28374]
Member: phospho-N-acetylmuramoyl-pentapeptide-transferase (EC 2.7.8.13). Genes: mraY (TG4357_00937, A0A0P1FRN5)
  UDP-N-acetyl-alpha-D-muramoyl-L-alanyl-gamma-D-glutamyl-meso-2,6-diaminopimeloyl-D-alanyl-D-alanine + di-trans,octa-cis-undecaprenyl phosphate = di-trans,octa-cis-undecaprenyl diphospho-N-acetyl-alpha-D-muramoyl-L-alanyl-D-glutamyl-meso-2,6-diaminopimeloyl-D-alanyl-D-alanine + UMP [RHEA:28386]
Member: undecaprenyldiphospho-muramoylpentapeptide beta-N-acetylglucosaminyltransferase (EC 2.4.1.227). Genes: murG (TG4357_02453, A0A0P1FED1)
  di-trans,octa-cis-undecaprenyl diphospho-N-acetyl-alpha-D-muramoyl-L-alanyl-D-glutamyl-meso-2,6-diaminopimeloyl-D-alanyl-D-alanine + UDP-N-acetyl-alpha-D-glucosamine = di-trans,octa-cis-undecaprenyl diphospho-[N-acetyl-alpha-D-glucosaminyl-(1->4)]-N-acetyl-alpha-D-muramoyl-L-alanyl-D-glutamyl-meso-2,6-diaminopimeloyl-D-alanyl-D-alanine + UDP + H(+) [RHEA:31227]
Other members. Genes: TG4357_01588 (A0A0N7LV03), TG4357_00668 (A0A0P1F6C1), erfK_2 (TG4357_02201, A0A0P1FD53), ynhG (TG4357_02274, A0A0P1FEB3), dacC (TG4357_03537, A0A0P1FK37), TG4357_00319 (A0A0P1FRZ1), erfK_1 (TG4357_01586, A0A0P1FW99), murJ (TG4357_02198, A0A0P1FZH6)

Pathway: peptidoglycan biosynthesis (cell wall biogenesis) in Thalassovita gelatinovora.
